Lipoprotein biosynthesis (N-acyl transfer) in Paramicrobacterium agarici

Class: Protein modification. Proteins placed by automatic annotation (unreviewed entries).

Member: apolipoprotein N-acyltransferase (EC 2.3.1.269). Genes: lnt (ATJ78_2380, A0A2A9DXV1)
  N-terminal S-1,2-diacyl-sn-glyceryl-L-cysteinyl-[lipoprotein] + a glycerophospholipid = N-acyl-S-1,2-diacyl-sn-glyceryl-L-cysteinyl-[lipoprotein] + a 2-acyl-sn-glycero-3-phospholipid + H(+) [RHEA:48228]
